LPS core biosynthesis in Amycolatopsis balhimycina DSM 5908

Class: Bacterial outer membrane biogenesis. Proteins placed by automatic annotation (unreviewed entries).

Other members. Genes: DMA12_05725 (A0A428WZW9)
